Organism: Coffea canephora
Source: MapMan bin assignment (PLAZA 5.0)

Genes assigned to this bin (1):
- Cc08_g12210

MapMan bin: RNA processing > RNA 3'-end processing > mRNA polyadenylation > Cleavage and Polyadenylation Specificity Factor (CPSF) complex > ubiquitin ligase component PQT3/MPE1
Identifier: 16.3.1.2.8
Parent bin: RNA processing > RNA 3'-end processing > mRNA polyadenylation > Cleavage and Polyadenylation Specificity Factor (CPSF) complex
